A KEGG organism pathway
Organism: Pseudomonas entomophila (Prokaryotes > Bacteria > other Gammaproteobacteria > Pseudomonas)
The steps and any description are KEGG's general ones. This genome's genes are matched to them by orthology.

Reaction sequence 1
Step 1: Sulfate <=> Adenylyl sulfate. ATP + Sulfate <=> Diphosphate + Adenylyl sulfate (R00529, EC 2.7.7.4). Catalysed by bifunctional enzyme CysN/CysC: cysNC (PSEEN4517); sulfate adenylyltransferase subunit 2: cysD (PSEEN4518).
Step 2: Adenylyl sulfate => 3'-Phosphoadenylyl sulfate. ATP + Adenylyl sulfate <=> ADP + 3'-Phosphoadenylyl sulfate (R00509, EC 2.7.1.25). Catalysed by adenylylsulfate kinase: cycC-2 (PSEEN0748), cycC (PSEEN5524); bifunctional enzyme CysN/CysC: cysNC.
Step 3: 3'-Phosphoadenylyl sulfate => Sulfite. Thioredoxin + 3'-Phosphoadenylyl sulfate <=> Thioredoxin disulfide + Sulfite + Adenosine 3',5'-bisphosphate (R02021, EC 1.8.4.8). Catalysed by phosphoadenosine phosphosulfate reductase: PSEEN1896.
Step 4: Sulfite <=> Hydrogen sulfide. Hydrogen sulfide + 3 NADP+ + 3 H2O <=> Sulfite + 3 NADPH + 3 H+ (R00858, EC 1.8.1.2). Catalysed by sulfite reductase (NADPH) flavoprotein alpha-component: PSEEN1028, narB (PSEEN1417); sulfite reductase (NADPH) hemoprotein beta-component: cysI (PSEEN3407).

Reaction sequence 2
Step 1: L-Serine => O-Acetyl-L-serine. L-Serine + Acetyl-CoA <=> O-Acetyl-L-serine + CoA (R00586, EC 2.3.1.30). Catalysed by serine O-acetyltransferase: srpH (PSEEN0208), cysE (PSEEN1007), PSEEN2446.
Step 2: O-Acetyl-L-serine + Hydrogen sulfide => L-Cysteine. O-Acetyl-L-serine + Hydrogen sulfide <=> L-Cysteine + Acetate (R00897, EC 2.5.1.47). Catalysed by cysteine synthase: cysK (PSEEN4013).

Further reactions
  3-(Methylthio)propanoyl-CoA => 3-(Methylthio)acryloyl-CoA. 3-(Methylthio)propanoyl-CoA + Acceptor <=> 3-(Methylthio)acryloyl-CoA + Reduced acceptor (R11130, EC 1.3.99.41). Catalysed by 3-(methylsulfanyl)propanoyl-CoA dehydrogenase: PSEEN5113, PSEEN5115.
  Thiosulfate => Tetrathionate. 2 Thiosulfate + 2 Ferricytochrome c <=> Tetrathionate + 2 Ferrocytochrome c (R00029, EC 1.8.2.2). Catalysed by thiosulfate dehydrogenase: PSEEN2293.
  3'-Phosphoadenylyl sulfate => Adenylyl sulfate. 3'-Phosphoadenylyl sulfate + H2O <=> Adenylyl sulfate + Orthophosphate (R00508, EC 3.1.3.7). Catalysed by 3'(2'), 5'-bisphosphate nucleotidase: cysQ (PSEEN0246).
  O-Succinyl-L-homoserine + Hydrogen sulfide => Succinate + L-Homocysteine. O-Succinyl-L-homoserine + Hydrogen sulfide <=> L-Homocysteine + Succinate (R01288, EC 2.5.1.-). Catalysed by O-succinylhomoserine sulfhydrylase: metZ (PSEEN1696).
  Hydrogen sulfide => Polysulfide. n Hydrogen sulfide + n Quinone <=> Polysulfide + n Hydroquinone (R10152, EC 1.8.5.4). Catalysed by sulfide:quinone oxidoreductase: PSEEN0008.
  Thiosulfate => Sulfite. Thiosulfate + Cyanide ion <=> Sulfite + Thiocyanate (R01931, EC 2.8.1.1). Catalysed by thiosulfate/3-mercaptopyruvate sulfurtransferase: PSEEN0295, rhdA (PSEEN4960); thiosulfate sulfurtransferase: glpE (PSEEN0425).
  L-Homoserine => O-Succinyl-L-homoserine. Succinyl-CoA + L-Homoserine <=> CoA + O-Succinyl-L-homoserine (R01777, EC 2.3.1.46). Catalysed by homoserine O-acetyltransferase/O-succinyltransferase: metX (PSEEN0315).
  Taurine => Sulfite. Taurine + 2-Oxoglutarate + Oxygen <=> Sulfite + Aminoacetaldehyde + Succinate + CO2 (R05320, EC 1.14.11.17). Catalysed by taurine dioxygenase: tauD (PSEEN0210).
  Alkanesulfonate => Sulfite. Alkanesulfonate + Reduced FMN + Oxygen <=> Aldehyde + FMN + Sulfite + H2O (R07210, EC 1.14.14.5). Catalysed by FMN reductase: ssuE (PSEEN0217); alkanesulfonate monooxygenase: ssuD (PSEEN0219), PSEEN3421, PSEEN3428.
  Methanesulfonic acid => Sulfite. Methanesulfonic acid + Reduced FMN + Oxygen <=> FMN + Sulfite + H2O + Formaldehyde (R10206, EC 1.14.14.34, 1.14.14.5). Catalysed by FMN reductase: ssuE; alkanesulfonate monooxygenase: ssuD, PSEEN3421, PSEEN3428.

Other genes on the map
  sbp (PSEEN1665): periplasmic thiosulfate-binding protein [K02048]
  cysP (PSEEN5284): sulfate/thiosulfate import ABC transporter, periplasmic sulfate-binding protein [K23163]
  cysT (PSEEN5283): sulfate/thiosulfate import ABC transporter, membrane protein [K02046]
  cysW (PSEEN5282): sulfate/thiosulfate import ABC transporter, membrane protein [K02047]
  cysA (PSEEN5281): sulfate/thiosulfate import ABC transporter, ATP-binding protein [K02045; EC 7.3.2.3]
  tauA (PSEEN0213): taurine ABC transporter, periplasmic taurine-binding protein [K15551]
  tauC (PSEEN0211): taurine ABC transporter, permease protein [K15552]
  tauB (PSEEN0212): taurine ABC transporter, ATP-binding protein [K10831; EC 7.6.2.7]
  PSEEN0147: putative ABC transporter, periplasmic binding protein [K15553]
  PSEEN0182: putative aryl sulfate ester ABC transporter AstR, periplasmic binding protein [K15553]
  ssuA (PSEEN0218): sulfonate ABC transporter, periplasmic sulfonate-binding protein SsuA [K15553]
  PSEEN3419: putative ABC transporter, periplasmic sulfonate-binding protein [K15553]
  PSEEN0149: putative ABC transporter, permease protein [K15554]
  PSEEN0181: putative alkyl sulfate ester ABC transporter AstB, permease protein [K15554]
  ssuC (PSEEN0220): sulfonate ABC transporter, permease protein SsuC [K15554]
  PSEEN3438: putative ABC transporter, permease protein [K15554]
  PSEEN3439: putative ABC transporter, permease protein [K15554]
  PSEEN0148: putative ABC transporter, ATP-binding protein [K15555; EC 7.6.2.14]
  PSEEN0180: putative alkyl sulfate ester ABC transporter AstC, ATP-binding protein [K15555; EC 7.6.2.14]
  ssuB (PSEEN0221): sulfonate ABC transporter, ATP-binding subunit SsuB [K15555; EC 7.6.2.14]
  PSEEN3440: putative ABC transporter, ATP-binding protein [K15555; EC 7.6.2.14]

The pathway described above: Sulfur metabolism - Pseudomonas entomophila
KEGG pathway pen00920
Class: Metabolism > Energy metabolism

Modules complete in this genome
  Cysteine biosynthesis, serine => cysteine (M00021)
  Assimilatory sulfate reduction, sulfate => H2S (M00176)
